A KEGG organism pathway
Organism: Simkania negevensis (Prokaryotes > Bacteria > Chlamydiota > Simkania)
Projected from a reference pathway through KEGG orthologs, so not all of it need apply to this organism.

Reaction sequence 1 (genes listed for only part of it):
1. UDP-N-acetyl-alpha-D-glucosamine => UDP-3-O-(3-hydroxytetradecanoyl)-N-acetylglucosamine. (3R)-3-Hydroxytetradecanoyl-[acyl-carrier protein] + UDP-N-acetyl-alpha-D-glucosamine <=> Acyl-carrier protein + UDP-3-O-(3-hydroxytetradecanoyl)-N-acetylglucosamine (R04567, EC 2.3.1.129). Catalysed by UDP-N-acetylglucosamine acyltransferase: lpxA (SNE_A21390).
2. UDP-3-O-(3-hydroxytetradecanoyl)-N-acetylglucosamine => UDP-3-O-(3-hydroxytetradecanoyl)-D-glucosamine. UDP-3-O-(3-hydroxytetradecanoyl)-N-acetylglucosamine + H2O <=> UDP-3-O-(3-hydroxytetradecanoyl)-D-glucosamine + Acetate (R04587, EC 3.5.1.108). Catalysed by UDP-3-O-[3-hydroxymyristoyl] N-acetylglucosamine deacetylase: lpxC (SNE_A21410).
3. UDP-3-O-(3-hydroxytetradecanoyl)-D-glucosamine => UDP-2,3-bis(3-hydroxytetradecanoyl)glucosamine. UDP-3-O-(3-hydroxytetradecanoyl)-D-glucosamine + (3R)-3-Hydroxytetradecanoyl-[acyl-carrier protein] <=> UDP-2,3-bis(3-hydroxytetradecanoyl)glucosamine + Acyl-carrier protein (R04550, EC 2.3.1.191). Catalysed by UDP-3-O-[3-hydroxymyristoyl] glucosamine N-acyltransferase: lpxD (SNE_A08150).
4. UDP-2,3-bis(3-hydroxytetradecanoyl)glucosamine => Lipid X. Reaction R04549. No gene is listed for this step.
5. UDP-2,3-bis(3-hydroxytetradecanoyl)glucosamine + Lipid X => Lipid A disaccharide. UDP-2,3-bis(3-hydroxytetradecanoyl)glucosamine + Lipid X <=> UDP + Lipid A disaccharide (R04606, EC 2.4.1.182). Catalysed by lipid-A-disaccharide synthase: lpxB (SNE_A18470).
6. Lipid A disaccharide => 2,3,2'3'-Tetrakis(3-hydroxytetradecanoyl)-D-glucosaminyl-1,6-beta-D-glucosamine 1,4'-bisphosphate. ATP + Lipid A disaccharide <=> ADP + 2,3,2'3'-Tetrakis(3-hydroxytetradecanoyl)-D-glucosaminyl-1,6-beta-D-glucosamine 1,4'-bisphosphate (R04657, EC 2.7.1.130). Catalysed by tetraacyldisaccharide 4'-kinase: lpxK (SNE_A03670).
7. 2,3,2'3'-Tetrakis(3-hydroxytetradecanoyl)-D-glucosaminyl-1,6-beta-D-glucosamine 1,4'-bisphosphate => 3-Deoxy-D-manno-octulosonyl-lipid IV(A). 2,3,2'3'-Tetrakis(3-hydroxytetradecanoyl)-D-glucosaminyl-1,6-beta-D-glucosamine 1,4'-bisphosphate + CMP-3-deoxy-D-manno-octulosonate <=> 3-Deoxy-D-manno-octulosonyl-lipid IV(A) + CMP (R04658, EC 2.4.99.12). Catalysed by 3-deoxy-D-manno-octulosonic-acid transferase: waaA (SNE_A12530).
8. 3-Deoxy-D-manno-octulosonyl-lipid IV(A) => KDO2-lipid IVA. 3-Deoxy-D-manno-octulosonyl-lipid IV(A) + CMP-3-deoxy-D-manno-octulosonate <=> KDO2-lipid IVA + CMP (R05074, EC 2.4.99.13). Catalysed by 3-deoxy-D-manno-octulosonic-acid transferase: waaA.
9. KDO2-lipid IVA => Lauroyl-KDO2-lipid IV(A). Dodecanoyl-[acyl-carrier protein] + KDO2-lipid IVA <=> Lauroyl-KDO2-lipid IV(A) + Acyl-carrier protein (R05146, EC 2.3.1.241). Catalysed by Kdo2-lipid IVA lauroyltransferase/acyltransferase: htrB (SNE_A08740).
10. Lauroyl-KDO2-lipid IV(A) => KDO2-lipid A. Reaction R05075. No gene is listed for this step.

Further reactions:
* Octadecanoyl-[acyl-carrier protein] + H. pylori KDO2-lipid IVA <=> Stearoyl-KDO2-lipid IVA + Acyl-carrier protein (R12193, EC 2.3.1.-). Catalysed by Kdo2-lipid IVA lauroyltransferase/acyltransferase: htrB.
* 3-Deoxy-D-manno-octulosonyl-lipid IV(A) + CMP-3-deoxy-D-manno-octulosonate <=> Di[3-deoxy-D-manno-octulosonyl]-lipid IV(A) + CMP (R06285, EC 2.4.99.13). Catalysed by 3-deoxy-D-manno-octulosonic-acid transferase: waaA.

Other genes on the map:
* waaC (SNE_A08560): putative heptosyltransferase I [K02841; EC 2.4.99.23]
* rfaF (SNE_A02190): ADP-heptose--LPS heptosyltransferase 2 [K02843; EC 2.4.99.24]
* rfaQ (SNE_A19460): lipopolysaccharide core heptosyltransferase rfaQ [K02849; EC 2.4.99.25]
* SNE_A08750: WabG [K02844; EC 2.4.1.-]

The pathway described above: Lipopolysaccharide biosynthesis - Simkania negevensis
KEGG pathway sng00540
Class: Metabolism > Glycan biosynthesis and metabolism
